One subsystem of Path2Models BMID000000141488, a genome-scale metabolic model of Brucella ovis (strain ATCC 25840 / 63/290 / NCTC 10512): 24 reactions and 35 genes.
The model assigns no subsystems; reactions are grouped by the KEGG pathway of their KEGG reaction, so a group may be only a fragment of its pathway. Arrows are two-way because the pipeline did not curate directions.

1. oxalosuccinate carboxy-lyase (2-oxoglutarate-forming), EC 1.1.1.41, 1.1.1.42, 4.1.1.-
   H(+) + oxalatosuccinate(3-) <-> CO(2) + 2-oxoglutarate  (intracellular)
   Genes: BOV_RS05765 [BOV_1161]
   KEGG R00268

2. R00621, EC 1.2.4.2
   2 H(+) + 2-oxoglutarate + Thiamine diphosphate <-> CO(2) + 3-Carboxy-1-hydroxypropyl-ThPP  (intracellular)
   Genes: BOV_RS09090 [BOV_1852] or lpdA [BOV_1084] or lpdA [BOV_1847] or odhB [BOV_1851] or lpdA [BOV_A0459]
   KEGG R00621

3. R03316, EC 1.2.4.2
   [Dihydrolipoyllysine-residue succinyltransferase] S-succinyldihydrolipoyllysine + Thiamine diphosphate <-> 3-Carboxy-1-hydroxypropyl-ThPP + Enzyme N6-(lipoyl)lysine  (intracellular)
   Genes: BOV_RS09090 [BOV_1852] or lpdA [BOV_1084] or lpdA [BOV_1847] or odhB [BOV_1851] or lpdA [BOV_A0459]
   KEGG R03316

4. R03270, EC 1.2.4.1
   H(+) + [Dihydrolipoyllysine-residue acetyltransferase] S-acetyldihydrolipoyllysine + Thiamine diphosphate <-> 2-Hydroxyethyl-ThPP + Enzyme N6-(lipoyl)lysine  (intracellular)
   Genes: BOV_RS05400 [BOV_1086] or pdhA [BOV_1087] or lpdA [BOV_1084] or BOV_RS05395 [BOV_1085] or lpdA [BOV_1847] or lpdA [BOV_A0459]
   KEGG R03270

5. pyruvate:thiamin diphosphate acetaldehydetransferase (decarboxylating), EC 1.2.4.1, 2.2.1.6, 4.1.1.1
   H(+) + H(+) + pyruvate + Thiamine diphosphate <-> CO(2) + 2-Hydroxyethyl-ThPP  (intracellular)
   Genes: BOV_RS05400 [BOV_1086] or pdhA [BOV_1087] or ilvN [BOV_1345] or BOV_RS06655 [BOV_1346] or lpdA [BOV_1084] or BOV_RS05395 [BOV_1085] or lpdA [BOV_1847] or lpdA [BOV_A0459] or MetaCyc_GH2V_1085_MONOMER or MetaCyc_GH2V_1086_MONOMER
   KEGG R00014

6. pyruvate:ferredoxin 2-oxidoreductase (CoA-acetylating), EC 1.2.7.-, 1.2.7.1
   H(+) + CO(2) + reduced ferredoxin + acetyl-CoA(4-) <-> CoA + oxidized ferredoxin + pyruvate  (intracellular)
   Genes: lpdA [BOV_1084] or BOV_RS05395 [BOV_1085] or BOV_RS05400 [BOV_1086] or pdhA [BOV_1087] or lpdA [BOV_1847] or lpdA [BOV_A0459]
   KEGG R01196

7. 2-oxoglutarate:ferredoxin oxidoreductase (decarboxylating), EC 1.2.7.3
   2 H(+) + CO(2) + 2 reduced ferredoxin + succinyl-CoA(5-) <-> CoA + 2 oxidized ferredoxin + 2-oxoglutarate  (intracellular)
   Genes: lpdA [BOV_1084] or lpdA [BOV_1847] or odhB [BOV_1851] or BOV_RS09090 [BOV_1852] or lpdA [BOV_A0459]
   KEGG R01197

8. Isocitrate:NAD+ oxidoreductase (decarboxylating), EC 1.1.1.286, 1.1.1.41
   NAD(+) + isocitrate(3-) <-> NADH(2-) + CO(2) + 2-oxoglutarate  (intracellular)
   Genes: BOV_RS05765 [BOV_1161]
   KEGG R00709

9. ATP:oxaloacetate carboxy-lyase (transphosphorylating;phosphoenolpyruvate-forming), EC 4.1.1.49
   CO(2) + ADP + phosphoenolpyruvate <-> ATP + oxaloacetate  (intracellular)
   KEGG R00341

10. acetyl-CoA:oxaloacetate C-acetyltransferase (thioester-hydrolysing), EC 2.3.3.1, 2.3.3.3, 4.1.3.7
   H2O + acetyl-CoA(4-) + oxaloacetate <-> H(+) + CoA + citrate  (intracellular)
   Genes: gltA [BOV_1106] or BOV_RS11100 [BOV_A0149] or BOV_RS14530 [BOV_A0826] or MetaCyc_GH2V_1105_MONOMER
   KEGG R00351

11. citrate hydro-lyase (cis-aconitate-forming), EC 4.2.1.3, 4.2.1.4
   H2O + cis-aconitate(3-) <-> citrate  (intracellular)
   Genes: acnA [BOV_0091] or MetaCyc_GH2V_90_MONOMER
   KEGG R01325

12. acetyl-CoA:oxaloacetate C-acetyltransferase [(pro-S)-carboxymethyl-forming, ADP-phosphorylating], EC 2.3.3.8, 4.1.3.6
   CoA + citrate + ATP <-> acetyl-CoA(4-) + oxaloacetate + ADP + phosphate  (intracellular)
   Genes: gltA [BOV_1106] or BOV_RS11100 [BOV_A0149] or BOV_RS14530 [BOV_A0826]
   KEGG R00352

13. acetyl-CoA:enzyme N6-(dihydrolipoyl)lysine S-acetyltransferase, EC 2.3.1.12
   dihydrolipoylprotein + acetyl-CoA(4-) <-> CoA + [Dihydrolipoyllysine-residue acetyltransferase] S-acetyldihydrolipoyllysine  (intracellular)
   Genes: BOV_RS05395 [BOV_1085] or lpdA [BOV_1084] or BOV_RS05400 [BOV_1086] or pdhA [BOV_1087] or lpdA [BOV_1847] or lpdA [BOV_A0459]
   KEGG R02569

14. (S)-malate:NAD+ oxidoreductase, EC 1.1.1.299, 1.1.1.37, 1.1.1.38
   H(+) + NADH(2-) + oxaloacetate <-> NAD(+) + (S)-malate  (intracellular)
   Genes: mdh [BOV_1856] or MetaCyc_GH2V_1853_MONOMER
   KEGG R00342

15. (S)-malate hydro-lyase (fumarate-forming), EC 4.2.1.2
   H2O + fumarate(2-) <-> (S)-malate  (intracellular)
   Genes: BOV_RS04720 [BOV_0951] or fumC [BOV_A0174] or MetaCyc_GH2V_950_MONOMER or MetaCyc_GH2V_2269_MONOMER
   KEGG R01082

16. enzyme N6-(dihydrolipoyl)lysine:NAD+ oxidoreductase, EC 1.8.1.4
   H(+) + NADH(2-) + Enzyme N6-(lipoyl)lysine <-> dihydrolipoylprotein + NAD(+)  (intracellular)
   Genes: lpdA [BOV_1084] or lpdA [BOV_1847] or lpdA [BOV_A0459] or odhB [BOV_1851] or BOV_RS09090 [BOV_1852] or BOV_RS10495 [BOV_A0029] or BOV_RS12655 [BOV_A0455] or BOV_RS12660 [BOV_A0456] or BOV_RS12665 [BOV_A0457] or BOV_RS05395 [BOV_1085] or BOV_RS05400 [BOV_1086] or pdhA [BOV_1087]
   KEGG R07618

17. succinyl-CoA:enzyme N6-(dihydrolipoyl)lysine S-succinyltransferase, EC 2.3.1.61
   dihydrolipoylprotein + succinyl-CoA(5-) <-> CoA + [Dihydrolipoyllysine-residue succinyltransferase] S-succinyldihydrolipoyllysine  (intracellular)
   Genes: odhB [BOV_1851] or lpdA [BOV_1084] or lpdA [BOV_1847] or BOV_RS09090 [BOV_1852] or lpdA [BOV_A0459]
   KEGG R02570

18. Pyruvate:carbon-dioxide ligase (ADP-forming), EC 6.4.1.1
   pyruvate + ATP + bicarbonate <-> H(+) + oxaloacetate + ADP + phosphate  (intracellular)
   Genes: pyc [BOV_1716] or MetaCyc_GH2V_1714_MONOMER
   KEGG R00344

19. Isocitrate:NADP+ oxidoreductase, EC 1.1.1.42
   H(+) + oxalatosuccinate(3-) + NADPH <-> NADP(+) + isocitrate(3-)  (intracellular)
   Genes: BOV_RS05765 [BOV_1161]
   KEGG R01899

20. isocitrate hydro-lyase (cis-aconitate-forming), EC 4.2.1.3
   H2O + cis-aconitate(3-) <-> isocitrate(3-)  (intracellular)
   Genes: acnA [BOV_0091]
   KEGG R01900

21. Succinate:CoA ligase (ADP-forming), EC 6.2.1.4, 6.2.1.5
   ADP + phosphate + succinyl-CoA(5-) <-> CoA + succinate(2-) + ATP  (intracellular)
   Genes: sucD [BOV_1853] or sucC [BOV_1855]
   KEGG R00405

22. Succinate:CoA ligase (GDP-forming), EC 6.2.1.4
   H(+) + CoA + succinate(2-) + GTP <-> GDP(2-) + phosphate + succinyl-CoA(5-)  (intracellular)
   Genes: sucD [BOV_1853] or sucC [BOV_1855]
   KEGG R00432

23. Succinate:CoA ligase (IDP-forming), EC 6.2.1.4
   H(+) + phosphate + IDP + succinyl-CoA(5-) <-> CoA + succinate(2-) + ITP(3-)  (intracellular)
   Genes: sucD [BOV_1853] or sucC [BOV_1855]
   KEGG R00727

24. Succinate:ubiquinone oxidoreductase, EC 1.3.5.1
   succinate(2-) + Ubiquinone <-> Ubiquinol + fumarate(2-)  (intracellular)
   Genes: BOV_RS08980 [BOV_1829] or sdhA [BOV_1830] or sdhD [BOV_1831] or sdhC [BOV_1832]
   KEGG R02164

Genes: BOV_RS05400, pdhA, ilvN, BOV_RS06655, lpdA, BOV_RS05395, MetaCyc_GH2V_1085_MONOMER, MetaCyc_GH2V_1086_MONOMER, odhB, BOV_RS09090, BOV_RS10495, BOV_RS12655, BOV_RS12660, BOV_RS12665, sucD, sucC, BOV_RS05765, BOV_RS04720, fumC, MetaCyc_GH2V_950_MONOMER, MetaCyc_GH2V_2269_MONOMER, acnA, MetaCyc_GH2V_90_MONOMER, gltA, BOV_RS11100, BOV_RS14530, MetaCyc_GH2V_1105_MONOMER, mdh, MetaCyc_GH2V_1853_MONOMER, pyc, MetaCyc_GH2V_1714_MONOMER, BOV_RS08980, sdhA, sdhD, sdhC

Subsystem: Citrate cycle (TCA cycle)